A KEGG organism pathway
Organism: Pyrococcus horikoshii (Prokaryotes > Archaea > Methanobacteriota > Pyrococcus)
Projected from a reference pathway through KEGG orthologs, so not all of it need apply to this organism.

[Reactions]
L-Aspartate <=> D-Aspartate (R00491, EC 5.1.1.13). Catalysed by aspartate racemase: PH0670.
D-Glutamine => D-Glutamate. D-Glutamine + H2O <=> D-Glutamate + Ammonia (R01579, EC 3.5.1.2). Catalysed by phosphoribosylformylglycinamidine synthase subunit PurQ / glutaminase: PH1955.

Name of this pathway: D-Amino acid metabolism - Pyrococcus horikoshii
KEGG pathway pho00470
Class: Metabolism > Metabolism of other amino acids
